Organism: Salix dunnii. Proteins placed by automatic annotation (unreviewed entries).

Member: 15-cis-phytoene desaturase (EC 1.3.5.5). Genes: SADUNF_Sadunf02G0186600 (A0A835N938)
  2 a plastoquinone + 15-cis-phytoene = 9,9',15-tri-cis-zeta-carotene + 2 a plastoquinol [RHEA:30287]
Member: 9,9'-di-cis-zeta-carotene desaturase (EC 1.3.5.6). Genes: SADUNF_Sadunf13G0030700 (A0A835JKF8), SADUNF_Sadunf05G0029500 (A0A835N1M9)
  9,9'-di-cis-zeta-carotene + 2 a quinone = 7,7',9,9'-tetra-cis-lycopene + 2 a quinol [RHEA:30955]
Member: prolycopene isomerase (EC 5.2.1.13). Genes: SADUNF_Sadunf16G0059600 (A0A835MPG2)
  7,7',9,9'-tetra-cis-lycopene = all-trans-lycopene [RHEA:30971]

Pathway: lycopene biosynthesis (carotenoid biosynthesis) in Salix dunnii.
